# Klebsiella quasipneumoniae WP3-W18-CRE-02

Carbohydrate-active enzymes of this genome, by CAZy family (locus or protein name [GenBank protein]).
Taxonomy ID: 1463165
Lineage: cellular organisms; Bacteria; Pseudomonadati; Pseudomonadota; Gammaproteobacteria; Enterobacterales; Enterobacteriaceae; Klebsiella; Klebsiella pneumoniae complex
Glycoside Hydrolases (GH) in 47 proteins; GlycosylTransferases (GT) in 20 proteins; Polysaccharide Lyases (PL) in 1 proteins; Carbohydrate Esterases (CE) in 2 proteins; Carbohydrate-Binding Modules (CBM) in 10 proteins

GH1
  WP3W18C02_10610 [BBQ66242.1]
  WP3W18C02_16140 [BBQ66795.1]
  WP3W18C02_07930 [BBQ65974.1]
  WP3W18C02_08990 [BBQ66080.1]
GH2
  WP3W18C02_30090 [BBQ68190.1]
  WP3W18C02_27420 (LacZ) [BBQ67923.1]
  WP3W18C02_06110 (EbgA) [BBQ65792.1]
GH3
  WP3W18C02_11720 [BBQ66353.1]
GH4
  WP3W18C02_47310 [BBQ69912.1]
  WP3W18C02_00850 [BBQ65266.1]
  WP3W18C02_00150 [BBQ65196.1]
GH5+CBM35
  WP3W18C02_10600 [BBQ66241.1]
GH13
  WP3W18C02_18520 [BBQ67033.1]
  WP3W18C02_45920 [BBQ69773.1]
  WP3W18C02_24750 [BBQ67656.1]
GH23
  WP3W18C02_20570 [BBQ67238.1]
  WP3W18C02_44160 [BBQ69597.1]
  WP3W18C02_07260 (MltC) [BBQ65907.1]
GH24
  WP3W18C02_26110 [BBQ67792.1]
  WP3W18C02_28400 [BBQ68021.1]
  WP3W18C02_20390 (RrrD) [BBQ67220.1]
  WP3W18C02_14160 (RrrD) [BBQ66597.1]
GH28
  WP3W18C02_13090 [BBQ66490.1]
GH31
  WP3W18C02_00830 [BBQ65264.1]
  WP3W18C02_34820 [BBQ68663.1]
GH32
  WP3W18C02_08870 [BBQ66068.1]
  WP3W18C02_38320 [BBQ69013.1]
GH36
  WP3W18C02_50120 [BBQ70193.1]
GH37
  WP3W18C02_02300 (TreF) [BBQ65411.1]
  WP3W18C02_19720 (TreA) [BBQ67153.1]
GH39
  WP3W18C02_17270 [BBQ66908.1]
GH43+CBM91
  WP3W18C02_45510 [BBQ69732.1]
  WP3W18C02_07080 [BBQ65889.1]
GH53
  WP3W18C02_39150 [BBQ69096.1]
GH63
  WP3W18C02_06060 [BBQ65787.1]
GH78
  WP3W18C02_24280 (Ram2) [BBQ67609.1]
GH104
  WP3W18C02_16770 [BBQ66858.1]
GH105
  WP3W18C02_18790 [BBQ67060.1]
  WP3W18C02_13070 [BBQ66488.1]
GH127
  WP3W18C02_01590 [BBQ65340.1]
GH186
  WP3W18C02_32720 (MdoG) [BBQ68453.1]
  WP3W18C02_23710 (MdoD) [BBQ67552.1]
GHnc
  WP3W18C02_P30910 [BBQ70841.1]
  WP3W18C02_32400 [BBQ68421.1]
GT2
  WP3W18C02_01220 [BBQ65303.1]
  WP3W18C02_01350 [BBQ65316.1]
  WP3W18C02_32710 (MdoH) [BBQ68452.1]
  WP3W18C02_17240 [BBQ66905.1]
GT4
  WP3W18C02_47890 [BBQ69970.1]
  WP3W18C02_17260 [BBQ66907.1]
  WP3W18C02_17280 [BBQ66909.1]
GT5
  WP3W18C02_P40340 (GlgA) (fragment) [BBQ70919.1]
  WP3W18C02_03030 (GlgA) [BBQ65484.1]
GT9
  WP3W18C02_01250 [BBQ65306.1]
GT30
  WP3W18C02_01210 [BBQ65302.1]
GT35
  WP3W18C02_P40350 [BBQ70920.1]
  WP3W18C02_33350 (GlgP) [BBQ68516.1]
GT51
  WP3W18C02_03300 (MrcA) [BBQ65511.1]
GT83
  WP3W18C02_02560 (ArnT) [BBQ65437.1]
GT119
  WP3W18C02_43060 (FtsW) [BBQ69487.1]
  WP3W18C02_36550 [BBQ68836.1]
GT120
  WP3W18C02_49300 (WzyE) [BBQ70111.1]
GT121
  WP3W18C02_01280 [BBQ65309.1]
GTnc
  WP3W18C02_17250 [BBQ66906.1]
PL22
  WP3W18C02_08820 [BBQ66063.1]
CE4
  WP3W18C02_25250 [BBQ67706.1]
CE9
  WP3W18C02_36300 (NagA) [BBQ68811.1]
CBM34+GH13
  WP3W18C02_40020 [BBQ69183.1]
CBM41+CBM48+GH13
  WP3W18C02_42070 [BBQ69388.1]
CBM48+GH13
  WP3W18C02_03000 (GlgB) [BBQ65481.1]
CBM50
  WP3W18C02_08070 [BBQ65988.1]
  WP3W18C02_18970 [BBQ67078.1]
  WP3W18C02_10300 (NlpD) [BBQ66211.1]